One subsystem of Gut microbiome atlas model msp_0197, a genome-scale metabolic model of Megasphaera sp. BL7 & NM10 (metagenomic species pangenome msp_0197): 16 reactions.
The model file names no subsystems; reactions are grouped by the subsystem or pathway that their identifiers have in BiGG, VMH, KEGG or MetaCyc, so a group may be only a fragment of its pathway.

- H2O + Phosphoenolpyruvate + D-Arabinose5-phosphate -> Phosphate + H+ + 3-Deoxy-D-manno-octulosonate8-phosphate in the cytosol. 2-Dehydro-3-deoxy-D-octonate-8-phosphate (EC 2.5.1.55, 4.1.2.16), no gene assigned.
- H2O + 3-Deoxy-D-manno-octulosonate8-phosphate -> Phosphate + H+ + KDO in the cytosol. 3-Deoxy-D-manno-octulosonate-8-phosphate 8-phosphohydrolase (EC 3.1.3.45), no gene assigned.
- CTP + KDO -> PPi + CMP-KDO in the cytosol. CTP:3-deoxy-D-manno-octulosonate cytidylyltransferase (EC 2.7.7.38), no gene assigned.
- CMP-KDO + Lipid IV(A) <-> CMP + KDO-lipid IV(A) in the cytosol. 3-deoxy-D-manno-octulosonic acid transferase (EC 2.-.-.-), no gene assigned.
- CMP-KDO + KDO-lipid IV(A) <-> CMP + kdo2-lipid iva in the cytosol. 3-deoxy-D-manno-octulosonic acid transferase (EC 2.-.-.-), no gene assigned.
- kdo2-lipid iva + Dodecanoyl-ACP -> Lauroyl-KDO2-lipid IV(A) + ACP in the cytosol. Endotoxin Synthesis (lauroyl transferase) (EC 2.3.1.-), no gene assigned.
- Sedoheptulose7-phosphate <-> D-Glycero-D-manno-heptose7-phosphate in the cytosol. sedoheptulose 7-phosphate isomerase (EC 5.-.-.-), no gene assigned.
- ATP + D-Glycero-D-manno-heptose7-phosphate -> ADP + D-Glycero-D-manno-heptose1-7-bisphosphate in the cytosol. D-glycero-D-manno-heptose 7-phosphate kinase (EC 2.7.-.-, 2.7.1.-), no gene assigned.
- H2O + D-Glycero-D-manno-heptose1-7-bisphosphate -> Phosphate + H+ + D-Glycero-D-manno-heptose1-phosphate in the cytosol. D-glycero-D-manno-heptose 1,7-bisphosphate phosphatase (EC 3.1.-.-), no gene assigned.
- ATP + D-Glycero-D-manno-heptose1-phosphate <-> PPi + ADP-D-glycero-D-manno-heptose in the cytosol. D-glycero-D-manno-hepose 1-phosphate adenyltransferase (EC 2.7.-.-, 2.7.7.-), no gene assigned.
- ADP-D-glycero-D-manno-heptose <-> ADP-L-glycero-D-manno-heptose in the cytosol. ADP-D-glycero-D-manno-heptose 6-epimerase (EC 5.1.3.20), no gene assigned.
- UDP-N-acetylglucosamine + HMA -> UDP-3-O-(beta-hydroxymyristoyl)-N-acetylglucosamine + ACP in the cytosol. (R)-3-Hydroxytetradecanoly-[acyl-carrier-protein]:UDP-N-acetyl- (EC 2.3.1.129), no gene assigned.
- H2O + UDP-3-O-(beta-hydroxymyristoyl)-N-acetylglucosamine -> Acetate + UDP-3-O-(beta-hydroxymyristoyl)-D-glucosamine in the cytosol. UDP-3-O-acetylglucosamine deacetylase (EC 3.5.1.-), no gene assigned.
- UDP-3-O-(beta-hydroxymyristoyl)-D-glucosamine + HMA -> H+ + UDP-2,3-bis(3-hydroxytetradecanoyl)glucosamine + ACP in the cytosol. UDP-3-O-(3-hydroxymyristoyl)glucosamine acyltransferase (EC 2.3.1.-), no gene assigned.
- UDP-2,3-bis(3-hydroxytetradecanoyl)glucosamine + Lipid X <-> UDP + Lipid A disaccharide in the cytosol. UDP-2,3-bis(3-hydroxytetradecanoyl)-beta-D-glucosamine:2,3-bis-(3- (EC 2.4.1.182), no gene assigned.
- ATP + Lipid A disaccharide -> ADP + Lipid IV(A) in the cytosol. ATP:2,3,2',3'-tetrakis(3-hydroxytetradecanoyl)-D-glucosaminyl-beta- (EC 2.7.1.130), no gene assigned.

Subsystem: Lipopolysaccharide biosynthesis